Organism: Lactobacillus apis. Proteins placed by automatic annotation (unreviewed entries).

Sub-pathway: carbamoyl phosphate from bicarbonate
Step 1 of 1: carbamoyl-phosphate synthase (glutamine-hydrolyzing) (EC 6.3.5.5). Genes: carA2 (JF72_08840, A0A0F4LVP2)
  hydrogencarbonate + L-glutamine + 2 ATP + H2O = carbamoyl phosphate + L-glutamate + 2 ADP + phosphate + 2 H(+) [RHEA:18633]
  L-glutamine + H2O = L-glutamate + NH4(+) [RHEA:15889]
Step 1 of 1: carbamoyl-phosphate synthase (glutamine-hydrolyzing) (EC 6.3.5.5); carbamoyl-phosphate synthase (ammonia) (EC 6.3.4.16). Genes: carB2 (JF72_08830, A0A0F4LSQ0)
  hydrogencarbonate + L-glutamine + 2 ATP + H2O = carbamoyl phosphate + L-glutamate + 2 ADP + phosphate + 2 H(+) [RHEA:18633]
  hydrogencarbonate + NH4(+) + 2 ATP = carbamoyl phosphate + 2 ADP + phosphate + 2 H(+) [RHEA:18029]

Pathway: L-arginine biosynthesis (amino-acid biosynthesis) in Lactobacillus apis.
